MapMan bin: RNA processing > organelle machinery > RNA modification > C-to-U RNA editing
Species: Miscanthus sinensis
Database: MapMan bin assignment (PLAZA 5.0)
Identifier: 16.11.3.3
Parent bin: RNA processing > organelle machinery > RNA modification
Child terms with annotated genes: RNA processing > organelle machinery > RNA modification > C-to-U RNA editing > RNA editing factor (MORF) (15); RNA processing > organelle machinery > RNA modification > C-to-U RNA editing > RNA editing factor (ORRM) (11); RNA processing > organelle machinery > RNA modification > C-to-U RNA editing > RNA editing factor (OZ) (8); RNA processing > organelle machinery > RNA modification > C-to-U RNA editing > PPR-type RNA editing factor activities (74)

RNA processing > organelle machinery > RNA modification > C-to-U RNA editing > RNA editing factor (MORF) (15):
- Misin12G204400
- Misin01G463800
- MisinT372300
- Misin13G160400
- Misin18G006800
- MisinT522300
- Misin02G457500
- Misin01G463700
- MisinT288600
- Misin02G457600
- Misin10G081800
- Misin11G174200
- Misin12G225000
- MisinT212100
- Misin07G261500

RNA processing > organelle machinery > RNA modification > C-to-U RNA editing > RNA editing factor (ORRM) (11):
Misin03G300100, Misin05G370600, Misin06G383200, Misin07G494200, Misin14G096600, Misin15G074500, Misin15G115000, Misin19G083500, MisinT212200, MisinT249700, MisinT288500

RNA processing > organelle machinery > RNA modification > C-to-U RNA editing > RNA editing factor (OZ) (8):
Misin01G108400, Misin01G109600, Misin02G094600, Misin02G097500, Misin04G109100, Misin05G308900, Misin06G301300, MisinT443500

RNA processing > organelle machinery > RNA modification > C-to-U RNA editing > PPR-type RNA editing factor activities (74):
- Misin07G231800
- Misin12G154600
- Misin11G106900
- Misin06G163900
- MisinT158200
- MisinT325200
- Misin06G407300
- Misin12G225800
- Misin01G075600
- Misin03G212200
- Misin06G113800
- MisinT352700
- Misin19G100500
- Misin05G164000
- Misin03G031100
- Misin17G092000
- Misin16G139000
- Misin01G018400
- Misin14G046000
- Misin06G180800
- Misin17G264100
- Misin19G065100
- Misin01G051500
- Misin05G183200
- Misin06G205500
- Misin02G251400
- Misin12G090400
- Misin05G269900
- Misin02G035400
- Misin15G021500
- Misin17G250900
- Misin16G141500
- Misin13G174600
- Misin01G232200
- Misin05G058900
- Misin04G079600
- Misin11G089300
- Misin07G250500
- Misin04G339500
- Misin06G108800
- Misin01G259200
- Misin06G394100
- Misin03G310900
- Misin11G083500
- Misin03G082000
- Misin02G046500
- Misin14G052600
- Misin05G338200
- Misin05G130800
- Misin01G487300
- Misin10G107200
- Misin16G243400
- Misin02G225200
- MisinT541300
- Misin11G142200
- Misin07G514700
- Misin04G391600
- Misin02G284300
- Misin09G134300
- Misin07G241300
- Misin12G086400
- Misin18G070400
- Misin01G294600
- Misin19G027200
- Misin05G312400
- Misin18G028400
- Misin04G070800
- Misin02G003600
- Misin04G191700
- Misin18G102000
- Misin07G232200
- Misin03G165500
- Misin06G257600
- Misin06G157900
